# Protein biosynthesis > ribosome biogenesis > large ribosomal subunit (LSU) > LSU processome > pre-60S ribosomal subunit nuclear assembly > PES-BOP1-WDR12 (PeBoW) complex > component PES

Organism: Acer truncatum
Source: MapMan bin assignment (PLAZA 5.0)

Genes assigned to this bin (1):
- Atru.chr6.2388

Identifier: 17.1.2.2.1.10.1
Parent bin: Protein biosynthesis > ribosome biogenesis > large ribosomal subunit (LSU) > LSU processome > pre-60S ribosomal subunit nuclear assembly > PES-BOP1-WDR12 (PeBoW) complex
